Protoporphyrin-IX biosynthesis in Steroidobacter denitrificans

Class: Porphyrin-containing compound metabolism. Proteins placed by automatic annotation (unreviewed entries).

Sub-pathway: 5-aminolevulinate from L-glutamyl-tRNA(Glu)
Step 1 of 2: glutamyl-tRNA reductase (EC 1.2.1.70). Genes: hemA (ACG33_02520, A0A127F6A9)
  (S)-4-amino-5-oxopentanoate + tRNA(Glu) + NADP(+) = L-glutamyl-tRNA(Glu) + NADPH + H(+) [RHEA:12344]
Step 2 of 2: glutamate-1-semialdehyde 2,1-aminomutase (EC 5.4.3.8). Genes: hemL (ACG33_03085, A0A127F971)
  (S)-4-amino-5-oxopentanoate = 5-aminolevulinate [RHEA:14265]

Sub-pathway: coproporphyrinogen-III from 5-aminolevulinate
Step 1 of 4: porphobilinogen synthase (EC 4.2.1.24). Genes: ACG33_00515 (A0A127F7U7)
  2 5-aminolevulinate = porphobilinogen + 2 H2O + H(+) [RHEA:24064]
Step 2 of 4: hydroxymethylbilane synthase (EC 2.5.1.61). Genes: hemC (ACG33_14765, A0A127FD66)
  4 porphobilinogen + H2O = hydroxymethylbilane + 4 NH4(+) [RHEA:13185]
Step 3 of 4: uroporphyrinogen-III synthase (EC 4.2.1.75). Genes: ACG33_14770 (A0A127FEJ5)
  hydroxymethylbilane = uroporphyrinogen III + H2O [RHEA:18965]
Step 4 of 4: uroporphyrinogen decarboxylase (EC 4.1.1.37). Genes: hemE (ACG33_14435, A0A127FCX7)
  uroporphyrinogen III + 4 H(+) = coproporphyrinogen III + 4 CO2 [RHEA:19865]

Sub-pathway: protoporphyrinogen-IX from coproporphyrinogen-III (AdoMet route)
Step 1 of 1: coproporphyrinogen dehydrogenase (EC 1.3.98.3). Genes: ACG33_11065 (A0A127FDD5)
  coproporphyrinogen III + 2 S-adenosyl-L-methionine = protoporphyrinogen IX + 2 5'-deoxyadenosine + 2 L-methionine + 2 CO2 [RHEA:15425]

Sub-pathway: protoporphyrinogen-IX from coproporphyrinogen-III (O2 route)
Step 1 of 1: coproporphyrinogen oxidase (EC 1.3.3.3). Genes: hemF (ACG33_00525, A0A127F7L6)
  coproporphyrinogen III + O2 + 2 H(+) = protoporphyrinogen IX + 2 CO2 + 2 H2O [RHEA:18257]

Sub-pathway: protoporphyrin-IX from protoporphyrinogen-IX
Step 1 of 1. Genes: ACG33_03260 (A0A127F6U4)
  protoporphyrinogen IX + 3 A = protoporphyrin IX + 3 AH2 [RHEA:62000]
